A KEGG organism pathway
Organism: Dipodomys spectabilis (banner-tailed kangaroo rat) (Eukaryotes > Animals > Mammals > Rodents)
Derived from the reference map by orthology, which does not show that the pathway is active here.

Interactions and regulation (reference wiring, genes placed by orthology):
* Key: -> activation, -| inhibition, => induced expression, =| repressed expression, --- binding, -+- dissociation, ..> indirect effect, -/- lost interaction, ... state change.
* 122105104 [GSTP]/122105105 [GSTP] -/- 2-Amino-1-methyl-6-phenylimidazo[4,5-b]pyridine
* Cdkn1b -/- the complex of Cdk2 + Ccne1/Ccne2
* the complex of Cdk2 + Ccne1/Ccne2 phosphorylates Rb1
* Pten -/- Phosphatidylinositol-3,4,5-trisphosphate
* Nkx3-1 -/- Akt2/Akt1/Akt3
* Akt2/Akt1/Akt3 -> Mdm2; Chuk/Ikbkb/Ikbkg; Mtor (phosphorylation)
* Akt2/Akt1/Akt3 -| Casp9; Bad; Foxo1; Cdkn1a; Cdkn1b; Gsk3b (phosphorylation)
* Chuk/Ikbkb/Ikbkg phosphorylates Nfkbia
* Mdm2 -| Tp53
* Gsk3b -| Atf4 group (Atf4, Creb1, Creb5, Creb3l3, Creb3l1, Creb3l2, Creb3l4, Creb3); Ctnnb1 (phosphorylation)
* Atf4 group -| Ep300/Crebbp
* Ep300/Crebbp -/- Tp53
* Ctnnb1 -| Ep300/Crebbp
* Ctnnb1 -> Tcf7 group (Tcf7, Tcf7l1, Tcf7l2, Lef1)
* Tcf7 group => Ccnd1
* E2f1/E2f2/E2f3 -+- Rb1
* Egf group (Egf, Pdgfa, Pdgfb, Ins, Pdgfc, Pdgfd, Igf1, Tgfa) -> Egfr group (Egfr, Fgfr1, Pdgfra, Erbb2, Insrr, Igf1r, Pdgfrb, Fgfr2)
* Egfr group -> Pik3cb group (Pik3cb, Pik3ca, Pik3cd, Pik3r2, Pik3r1, 122123339 [PIK3CA_B_D], 122108047 [PIK3R1_2_3]); Grb2
* Pik3cb group -> Pdpk1; Akt2/Akt1/Akt3 via Phosphatidylinositol-3,4,5-trisphosphate
* Pdpk1 -> Akt2/Akt1/Akt3 (phosphorylation)
* Grb2 -> Sos1/Sos2
* Sos1/Sos2 -> Hras/Kras/Nras
* Hras/Kras/Nras -> Braf/Raf1/Araf
* Braf/Raf1/Araf -> Map2k1/Map2k2 (phosphorylation)
* Map2k1/Map2k2 -> Mapk1/Mapk3 (phosphorylation)
* Mapk1/Mapk3 ..> Ar
* Nfkb1/Rela -+- Nfkbia
* Nfkb1/Rela => Bcl2
* Dihydrotestosterone -> the complex of Ar + Hsp90ab1/Hsp90aa1/Hsp90b1
* the complex of Ar + Hsp90ab1/Hsp90aa1/Hsp90b1 -> Ar
* Testosterone -> the complex of Ar + Hsp90ab1/Hsp90aa1/Hsp90b1
* Progesterone/Flutamide/Estradiol-17beta -> the complex of Ar + Hsp90ab1/Hsp90aa1/Hsp90b1

Genes:
* Pik3cb (122095294): phosphatidylinositol 4,5-bisphosphate 3-kinase catalytic subunit beta isoform [K00922; EC 2.7.1.153]
* Pik3ca (122107232): phosphatidylinositol 4,5-bisphosphate 3-kinase catalytic subunit alpha isoform [K00922; EC 2.7.1.153]
* Pik3cd (122121501): phosphatidylinositol 4,5-bisphosphate 3-kinase catalytic subunit delta isoform isoform X1 [K00922; EC 2.7.1.153]
* 122123339: phosphatidylinositol 4,5-bisphosphate 3-kinase catalytic subunit delta isoform-like [K00922; EC 2.7.1.153]
* Pten (122115868): phosphatidylinositol 3,4,5-trisphosphate 3-phosphatase and dual-specificity protein phosphatase PTEN [K01110; EC 3.1.3.16, 3.1.3.48, 3.1.3.67]
* Plat (122107642): tissue-type plasminogen activator [K01343; EC 3.4.21.68]
* Plau (122116568): urokinase-type plasminogen activator [K01348; EC 3.4.21.73]
* Mmp3 (122110302): stromelysin-1 [K01394; EC 3.4.24.17]
* Mmp9 (122120286): matrix metalloproteinase-9 [K01403; EC 3.4.24.35]
* Ctnnb1 (122124883): catenin beta-1 [K02105]
* Bad (122105036): bcl2-associated agonist of cell death isoform X1 [K02158]
* Bcl2 (122119434): apoptosis regulator Bcl-2 isoform X1 [K02161]
* Cdk2 (122124349): cyclin-dependent kinase 2 isoform X1 [K02206; EC 2.7.11.22]
* Nfkb1 (122127164): nuclear factor NF-kappa-B p105 subunit isoform X1 [K02580]
* Tcf7 (122115432): transcription factor 7 isoform X1 [K02620]
* Pik3r2 (122100872): LOW QUALITY PROTEIN: phosphatidylinositol 3-kinase regulatory subunit beta [K02649]
* 122108047: phosphoinositide-3-kinase regulatory subunit alpha/beta/delta [K02649]
* Pik3r1 (122117343): phosphatidylinositol 3-kinase regulatory subunit alpha isoform X1 [K02649]
* Hras (122095011): GTPase HRas isoform X1 [K02833]
* Gsk3b (122096813): glycogen synthase kinase-3 beta [K03083; EC 2.7.11.26]
* Sos1 (122104519): son of sevenless homolog 1 isoform X1 [K03099]
* Sos2 (122106484): son of sevenless homolog 2 [K03099]
* Hsp90ab1 (122101518): heat shock protein HSP 90-beta [K04079]
* Hsp90aa1 (122122628): heat shock protein HSP 90-alpha [K04079]
* Egf (122127051): pro-epidermal growth factor [K04357]
* Pdgfa (122113621): platelet-derived growth factor subunit A isoform X1 [K04359]
* Egfr (122112209): epidermal growth factor receptor isoform X1 [K04361; EC 2.7.10.1]
* Fgfr1 (122107616): fibroblast growth factor receptor 1 isoform X1 [K04362; EC 2.7.10.1]
* Pdgfra (122106871): platelet-derived growth factor receptor alpha [K04363; EC 2.7.10.1]
* Grb2 (122128376): growth factor receptor-bound protein 2 isoform X1 [K04364]
* Braf (122105936): serine/threonine-protein kinase B-raf isoform X1 [K04365; EC 2.7.11.1]
* Raf1 (122107826): RAF proto-oncogene serine/threonine-protein kinase isoform X1 [K04366; EC 2.7.11.1]
* Map2k1 (122114391): dual specificity mitogen-activated protein kinase kinase 1 isoform X1 [K04368; EC 2.7.12.2]
* Map2k2 (122099331): dual specificity mitogen-activated protein kinase kinase 2 [K04369; EC 2.7.12.2]
* Mapk1 (122095844): mitogen-activated protein kinase 1 [K04371; EC 2.7.11.24]
* Mapk3 (122096287): mitogen-activated protein kinase 3 [K04371; EC 2.7.11.24]
* Atf4 (122123666): cyclic AMP-dependent transcription factor ATF-4 [K04374]
* Il1r2 (122121279): interleukin-1 receptor type 2 isoform X1 [K04387]
* Casp9 (122099125): caspase-9 [K04399; EC 3.4.22.62]
* Tp53 (122100440): cellular tumor antigen p53 [K04451]
* Akt2 (122097416): RAC-beta serine/threonine-protein kinase [K04456; EC 2.7.11.1]
* Akt1 (122101263): RAC-alpha serine/threonine-protein kinase [K04456; EC 2.7.11.1]
* Akt3 (122126696): RAC-gamma serine/threonine-protein kinase isoform X1 [K04456; EC 2.7.11.1]
* Chuk (122115917): inhibitor of nuclear factor kappa-B kinase subunit alpha isoform X1 [K04467; EC 2.7.11.10]
* Tcf7l1 (122116902): transcription factor 7-like 1 [K04490]
* Tcf7l2 (122115716): transcription factor 7-like 2 isoform X1 [K04491]
* Lef1 (122127220): lymphoid enhancer-binding factor 1 isoform X1 [K04492]
* Ep300 (122123534): histone acetyltransferase p300 [K04498; EC 2.3.1.48]
* Crebbp (122123684): CREB-binding protein isoform X1 [K04498; EC 2.3.1.48]
* Ccnd1 (122099882): G1/S-specific cyclin-D1 [K04503]
* Ins (122102073): insulin [K04526]
* Grm1 (122125197): metabotropic glutamate receptor 1 [K04603]
* Grm5 (122115429): metabotropic glutamate receptor 5 isoform X1 [K04604]
* Nfkbia (122106511): NF-kappa-B inhibitor alpha [K04734]
* Rela (122105094): transcription factor p65 isoform X1 [K04735]
* Erbb2 (122103204): receptor tyrosine-protein kinase erbB-2 [K05083; EC 2.7.10.1]
* Insrr (122109656): insulin receptor-related protein [K05086; EC 2.7.10.1]
* Igf1r (122123999): insulin-like growth factor 1 receptor isoform X1 [K05087; EC 2.7.10.1]
* Pdgfrb (122118168): platelet-derived growth factor receptor beta [K05089; EC 2.7.10.1]
* Fgfr2 (122126852): fibroblast growth factor receptor 2 isoform X1 [K05093; EC 2.7.10.1]
* Pdgfc (122097855): platelet-derived growth factor C [K05450]
* Pdgfd (122104212): platelet-derived growth factor D isoform X1 [K05450]
* Igf1 (122119198): insulin-like growth factor I isoform X1 [K05459]
* Creb1 (122107322): cyclic AMP-responsive element-binding protein 1 isoform X1 [K05870]
* Pdpk1 (122123899): 3-phosphoinositide-dependent protein kinase 1 isoform X1 [K06276; EC 2.7.11.1]
* Rb1 (122112815): retinoblastoma-associated protein [K06618]
* E2f3 (122107009): transcription factor E2F3 isoform X1 [K06620]
* Cdkn1b (122101247): cyclin-dependent kinase inhibitor 1B [K06624]
* Cdkn1a (122111380): cyclin-dependent kinase inhibitor 1 [K06625]
* Ccne1 (122097446): G1/S-specific cyclin-E1 isoform X1 [K06626]
* Ccne2 (122102319): G1/S-specific cyclin-E2 isoform X1 [K06626]
* Mdm2 (122124078): E3 ubiquitin-protein ligase Mdm2 isoform X1 [K06643; EC 2.3.2.27]
* Foxo1 (122112570): forkhead box protein O1 [K07201]
* Mtor (122121508): serine/threonine-protein kinase mTOR [K07203; EC 2.7.11.1]
* Ikbkb (122107663): inhibitor of nuclear factor kappa-B kinase subunit beta isoform X1 [K07209; EC 2.7.11.10]
* Ikbkg (122097005): NF-kappa-B essential modulator isoform X1 [K07210]
* Kras (122098841): GTPase KRas isoform X1 [K07827]
* Nras (122118367): GTPase NRas [K07828]
* Ar (122120690): androgen receptor [K08557]
* Tgfa (122125176): protransforming growth factor alpha [K08774]
* Araf (122098764): serine/threonine-protein kinase A-Raf [K08845; EC 2.7.11.1]
* Creb5 (122112193): cyclic AMP-responsive element-binding protein 5 [K09047]
* Creb3l3 (122099328): cyclic AMP-responsive element-binding protein 3-like protein 3 [K09048]
* Creb3l1 (122105011): cyclic AMP-responsive element-binding protein 3-like protein 1 isoform X1 [K09048]
* Creb3l2 (122105949): cyclic AMP-responsive element-binding protein 3-like protein 2 isoform X1 [K09048]
* Creb3l4 (122109534): cyclic AMP-responsive element-binding protein 3-like protein 4 [K09048]
* Creb3 (122122893): cyclic AMP-responsive element-binding protein 3 isoform X1 [K09048]
* Zeb1 (122113055): zinc finger E-box-binding homeobox 1 isoform X1 [K09299]
* Nkx3-1 (122123529): homeobox protein Nkx-3.1 [K09348]
* E2f2 (122115181): transcription factor E2F2 isoform X1 [K09389]
* Erg (122114281): transcriptional regulator ERG isoform X1 [K09435]
* Hsp90b1 (122119092): endoplasmin [K09487]
* Tmprss2 (122114297): transmembrane protease serine 2 [K09633; EC 3.4.21.122]
* Srd5a2 (122122519): 3-oxo-5-alpha-steroid 4-dehydrogenase 2 [K12344; EC 1.3.1.22]
* 122115723: folate receptor alpha-like [K13649]
* Folr2 (122115743): folate receptor beta isoform X1 [K13649]
* Folh1b (122115932): putative N-acetylated-alpha-linked acidic dipeptidase [K14592; EC 3.4.17.21]
* Slc19a1 (122121132): reduced folate transporter isoform X1 [K14609]
* Slc46a1 (122119295): proton-coupled folate transporter [K14613]
* Etv5 (122098482): ETS translocation variant 5 [K15593]
* Spint1 (122114621): Kunitz-type protease inhibitor 1 [K15619]
* Pdgfb (122123581): platelet-derived growth factor subunit B [K17386]
* E2f1 (122120305): transcription factor E2F1 isoform X1 [K17454]
* 122105104: glutathione S-transferase P isoform X1 [K23790; EC 2.5.1.18]
* 122105105: glutathione S-transferase P-like isoform X1 [K23790; EC 2.5.1.18]

Name of this pathway: Prostate cancer - Dipodomys spectabilis (banner-tailed kangaroo rat)
KEGG pathway dsp05215
Class: Human Diseases > Cancer: specific types

Prostate cancer constitutes a major health problem in Western countries. It is the most frequently diagnosed cancer among men and the second leading cause of male cancer deaths. The identification of key molecular alterations in prostate-cancer cells implicates carcinogen defenses (GSTP1), growth-factor-signaling pathways (NKX3.1, PTEN, and p27), and androgens (AR) as critical determinants of the phenotype of prostate-cancer cells. Glutathione S-transferases (GSTP1) are detoxifying enzymes. Cells of prostatic intraepithelial neoplasia, devoid of GSTP1, undergo genomic damage mediated by carcinogens. NKX3.1, PTEN, and p27 regulate the growth and survival of prostate cells in the normal prostate. Inadequate levels of PTEN and NKX3.1 lead to a reduction in p27 levels and to increased proliferation and decreased apoptosis. Androgen receptor (AR) is a transcription factor that is normally activated by its androgen ligand. During androgen withdrawal therapy, the AR signal transduction pathway also could be activated by amplification of the AR gene, by AR gene mutations, or by altered activity of AR coactivators. Through these mechanisms, tumor cells lead to the emergence of androgen-independent prostate cancer.
